# Amino sugar and nucleotide sugar metabolism - Paracoccus contaminans
KEGG pathway pcon00520
Organism: Paracoccus contaminans (Prokaryotes > Bacteria > Alphaproteobacteria > Paracoccus)
Projected from a reference pathway through KEGG orthologs, so not all of it need apply to this organism.
Class: Metabolism > Glycan biosynthesis and metabolism

[UDP-GlcNAc biosynthesis, prokaryotes, Fru-6P => UDP-GlcNAc (module M00909, complete in this genome)]
1) D-Fructose 6-phosphate => D-Glucosamine 6-phosphate. L-Glutamine + D-Fructose 6-phosphate <=> L-Glutamate + D-Glucosamine 6-phosphate (R00768, EC 2.6.1.16). Catalysed by glutamine---fructose-6-phosphate transaminase (isomerizing): B0A89_11680.
2) D-Glucosamine 6-phosphate <=> alpha-D-Glucosamine 1-phosphate. alpha-D-Glucosamine 1-phosphate <=> D-Glucosamine 6-phosphate (R02060, EC 5.4.2.10). Catalysed by phosphoglucosamine mutase: B0A89_08635.
3) alpha-D-Glucosamine 1-phosphate => N-Acetyl-alpha-D-glucosamine 1-phosphate. Acetyl-CoA + alpha-D-Glucosamine 1-phosphate <=> CoA + N-Acetyl-alpha-D-glucosamine 1-phosphate (R05332, EC 2.3.1.157). Catalysed by bifunctional UDP-N-acetylglucosamine pyrophosphorylase / glucosamine-1-phosphate N-acetyltransferase: B0A89_11675.
4) N-Acetyl-alpha-D-glucosamine 1-phosphate => UDP-N-acetyl-alpha-D-glucosamine. UTP + N-Acetyl-alpha-D-glucosamine 1-phosphate <=> Diphosphate + UDP-N-acetyl-alpha-D-glucosamine (R00416, EC 2.7.7.23). Catalysed by bifunctional UDP-N-acetylglucosamine pyrophosphorylase / glucosamine-1-phosphate N-acetyltransferase: B0A89_11675.

[GDP-Man biosynthesis, Fru-6P => GDP-Man (module M01000, complete in this genome)]
1) D-Fructose 6-phosphate <=> D-Mannose 6-phosphate. D-Mannose 6-phosphate <=> D-Fructose 6-phosphate (R00772, EC 5.3.1.8). Catalysed by mannose-1-phosphate guanylyltransferase / mannose-6-phosphate isomerase: B0A89_11910.
2) D-Mannose 6-phosphate <=> D-Mannose 1-phosphate (R01818, EC 5.4.2.8). Catalysed by phosphomannomutase: B0A89_03385.
3) D-Mannose 1-phosphate <=> GDP-mannose. GTP + D-Mannose 1-phosphate <=> Diphosphate + GDP-mannose (R00885, EC 2.7.7.13). Catalysed by mannose-1-phosphate guanylyltransferase / mannose-6-phosphate isomerase: B0A89_11910.

[UDP-GlcA/GalA biosynthesis, UDP-Glc => UDP-GlcA => UDP-GalA (module M00999, complete in this genome)]
1) UDP-glucose => UDP-glucuronate. UDP-glucose + H2O + 2 NAD+ <=> UDP-glucuronate + 2 NADH + 2 H+ (R00286, EC 1.1.1.22). Catalysed by UDPglucose 6-dehydrogenase: B0A89_07955.
2) UDP-glucuronate <=> UDP-D-galacturonate (R01385, EC 5.1.3.6). Catalysed by UDP-glucuronate 4-epimerase: B0A89_07960.

[UDP-Galf biosynthesis, UDP-Glc => UDP-Galf (module M01004, complete in this genome)]
1) UDP-glucose <=> UDP-alpha-D-galactose (R00291, EC 5.1.3.2). Catalysed by UDP-glucose 4-epimerase: B0A89_04210, B0A89_09355.
2) UDP-alpha-D-galactose <=> UDP-alpha-D-galactofuranose (R00505, EC 5.4.99.9). Catalysed by UDP-galactopyranose mutase: B0A89_05670.

[UDP-MurNAc biosynthesis, Fru-6P => UDP-MurNAc (module M00995, partly present)]
1) D-Fructose 6-phosphate => D-Glucosamine 6-phosphate. Reaction R00768 (B0A89_11680), as in step 1 of module M00909.
2) D-Glucosamine 6-phosphate <=> alpha-D-Glucosamine 1-phosphate. Reaction R02060 (B0A89_08635), as in step 2 of module M00909.
3) alpha-D-Glucosamine 1-phosphate => N-Acetyl-alpha-D-glucosamine 1-phosphate. Reaction R05332 (B0A89_11675), as in step 3 of module M00909.
4) N-Acetyl-alpha-D-glucosamine 1-phosphate => UDP-N-acetyl-alpha-D-glucosamine. Reaction R00416 (B0A89_11675), as in step 4 of module M00909.
5) UDP-N-acetyl-alpha-D-glucosamine => UDP-N-acetyl-3-(1-carboxyvinyl)-D-glucosamine. Reaction R00660. No gene is listed for this step.
6) UDP-N-acetyl-3-(1-carboxyvinyl)-D-glucosamine => UDP-N-acetylmuramate. UDP-N-acetylmuramate + NAD+ <=> UDP-N-acetyl-3-(1-carboxyvinyl)-D-glucosamine + NADH + H+ (R03191, EC 1.3.1.98). Catalysed by UDP-N-acetylmuramate dehydrogenase: B0A89_02235. Alternatively: UDP-N-acetylmuramate + NADP+ <=> UDP-N-acetyl-3-(1-carboxyvinyl)-D-glucosamine + NADPH + H+ (R03192, EC 1.3.1.98). Catalysed by UDP-N-acetylmuramate dehydrogenase: B0A89_02235.

[Further reactions]
* 1,6-Anhydro-N-acetyl-beta-muramate => N-Acetylmuramic acid 6-phosphate. ATP + 1,6-Anhydro-N-acetyl-beta-muramate + H2O <=> ADP + N-Acetylmuramic acid 6-phosphate (R12755, EC 2.7.1.170). Catalysed by anhydro-N-acetylmuramic acid kinase: B0A89_01805.
* D-Glucose 1-phosphate <=> UDP-glucose. UTP + D-Glucose 1-phosphate <=> Diphosphate + UDP-glucose (R00289, EC 2.7.7.9). Catalysed by UTP--glucose-1-phosphate uridylyltransferase: B0A89_09350.
* UDP-glucuronate => UDP-D-xylose. UDP-glucuronate <=> UDP-D-xylose + CO2 (R01384, EC 4.1.1.35). Catalysed by UDP-glucuronate decarboxylase: B0A89_13550.
* N-Acetyl-D-glucosamine => N-Acetyl-D-glucosamine 6-phosphate. ATP + N-Acetyl-D-glucosamine <=> ADP + N-Acetyl-D-glucosamine 6-phosphate (R01201, EC 2.7.1.59). Catalysed by N-acetylglucosamine kinase: B0A89_05990.
* UDP-N-acetyl-alpha-D-glucosamine <=> UDP-N-acetyl-D-mannosamine (R00420, EC 5.1.3.14). Catalysed by UDP-N-acetylglucosamine 2-epimerase (non-hydrolysing): B0A89_12045.
* N-Acetyl-D-glucosamine 6-phosphate => D-Glucosamine 6-phosphate. N-Acetyl-D-glucosamine 6-phosphate + H2O <=> D-Glucosamine 6-phosphate + Acetate (R02059, EC 3.5.1.25). Catalysed by N-acetylglucosamine-6-phosphate deacetylase: B0A89_05685.
* Chitobiose => N-Acetyl-D-glucosamine. Chitobiose + H2O <=> 2 N-Acetyl-D-glucosamine (R00022, EC 3.2.1.52). Catalysed by beta-N-acetylhexosaminidase: B0A89_11665.
* alpha-D-Glucose 6-phosphate <=> beta-D-Fructose 6-phosphate (R02740, EC 5.3.1.9). Catalysed by glucose-6-phosphate isomerase: B0A89_09790.
* alpha-D-Glucose 6-phosphate <=> D-Fructose 6-phosphate (R13199, EC 5.3.1.9). Catalysed by glucose-6-phosphate isomerase: B0A89_09790.
* D-Glucose 1-phosphate => dTDP-glucose. dTTP + D-Glucose 1-phosphate <=> Diphosphate + dTDP-glucose (R02328, EC 2.7.7.24). Catalysed by glucose-1-phosphate thymidylyltransferase: B0A89_03590.
* UDP-glucose => UDP-6-sulfoquinovose. UDP-glucose + Sulfite <=> UDP-6-sulfoquinovose + H2O (R05775, EC 3.13.1.1). Catalysed by UDP-sulfoquinovose synthase: B0A89_04225.
* UDP-L-arabinose <=> UDP-L-arabinofuranose (R09009, EC 5.4.99.9). Catalysed by UDP-galactopyranose mutase: B0A89_05670.
* D-Mannose => D-Mannose 6-phosphate. Protein N(pi)-phospho-L-histidine + D-Mannose <=> Protein histidine + D-Mannose 6-phosphate (R02630, EC 2.7.1.191). Catalysed by mannose PTS system EIIA component: B0A89_09755.
* D-Fructose => D-Fructose 6-phosphate. ATP + D-Fructose <=> ADP + D-Fructose 6-phosphate (R00760, EC 2.7.1.4). Catalysed by fructokinase: B0A89_09130.

[Modules complete in this genome]
* UDP-GlcNAc biosynthesis, prokaryotes, Fru-6P => UDP-GlcNAc (M00909)
* UDP-GlcA/GalA biosynthesis, UDP-Glc => UDP-GlcA => UDP-GalA (M00999)
* UDP-Galf biosynthesis, UDP-Glc => UDP-Galf (M01004)
* GDP-Man biosynthesis, Fru-6P => GDP-Man (M01000)
